Base excision repair - Deinococcus grandis
KEGG pathway dga03410
Organism: Deinococcus grandis (Prokaryotes > Bacteria > Deinococcota > Deinococcus)
Projected from a reference pathway through KEGG orthologs, so not all of it need apply to this organism.
Class: Genetic Information Processing > Replication and repair

Base excision repair (BER) is the predominant DNA damage repair pathway for the processing of small base lesions, derived from oxidation and alkylation damages. BER is normally defined as DNA repair initiated by lesion-specific DNA glycosylases and completed by either of the two sub-pathways: short-patch BER where only one nucleotide is replaced and long-patch BER where 2-13 nucleotides are replaced. Each sub-pathway of BER relies on the formation of protein complexes that assemble at the site of the DNA lesion and facilitate repair in a coordinated fashion. This process of complex formation appears to provide an increase in specificity and efficiency to the BER pathway, thereby facilitating the maintenance of genome integrity by preventing the accumulation of highly toxic repair intermediates.

Genes:
  DEGR_08820: hypothetical protein [K10773; EC 3.2.2.-, 4.2.99.18]
  nth (DEGR_29630): endonuclease III [K10773; EC 3.2.2.-, 4.2.99.18]
  DEGR_31790: endonuclease III [K10773; EC 3.2.2.-, 4.2.99.18]
  DEGR_03730: A/G-specific adenine glycosylase [K03575; EC 3.2.2.31]
  DEGR_09500: putative 3-methyladenine DNA glycosylase [K03652; EC 3.2.2.21]
  mutM (DEGR_17160): formamidopyrimidine-DNA glycosylase [K10563; EC 3.2.2.23, 4.2.99.18]
  DEGR_25870: DNA-3-methyladenine glycosidase [K01247; EC 3.2.2.21]
  DEGR_05490: putative 3-methyladenine DNA glycosylase AlkA [K13529; EC 3.2.2.21]
  DEGR_23470: mismatch-specific DNA-glycosylase [K03649; EC 3.2.2.28]
  DEGR_18540: hypothetical protein [K21929; EC 3.2.2.27]
  DEGR_23810: exodeoxyribonuclease III [K01142; EC 3.1.11.2]
  polA (DEGR_12650): DNA polymerase I [K02335; EC 2.7.7.7]
  DEGR_21050: hypothetical protein [K07462; EC 3.1.-.-]
  ligA (DEGR_14940): DNA ligase [K01972; EC 6.5.1.2]
